Response to Drought

Organism: Ipomoea triloba
Source: Plant Reactome R-ITR-9623744

Inferred computationally, by protein orthology, from the curated rice pathway; names of forms and residue numbers follow that pathway's proteins.

Parent pathway: Responses to stimuli: abiotic stimuli and stresses
Contains the pathways:
- HSFA7/ HSFA6B-regulatory network-induced by drought and ABA.
- Abscisic acid (ABA) mediated signaling

Participating genes (sub-pathways included) (15): LOC116000463, LOC116006150, LOC116010221, LOC116011790, LOC116012703, LOC116014683, LOC116019655, LOC116019898, LOC116020097, LOC116024530, LOC116027243, LOC116027782, LOC116028605, LOC116032209, LOC116032634